# Protein biosynthesis > organelle machinery > mitochondrial ribosome > small ribosomal subunit proteome > component mtRPS11

Organism: Hordeum vulgare
Source: MapMan bin assignment (PLAZA 5.0)

Genes assigned to this bin (3):
- Horvu_MOREX_2H01G641500
- Horvu_MOREX_2H01G782200
- Horvu_MOREX_3H01G666400

Identifier: 17.7.1.2.9
Parent bin: Protein biosynthesis > organelle machinery > mitochondrial ribosome > small ribosomal subunit proteome
